Captopril Action Pathway (ACEI) (PW122477)

Organism: Homo sapiens
Category: Drug Action

Reactions among these elements:
1. Angiotensin I => Angiotensin II; catalyst: Angiotensin-converting enzyme (ACE)

Proteins:
Renin (REN, P00797); Angiotensin-converting enzyme (ACE, P12821); Solute carrier family 15 member 1 (SLC15A1, P46059); Solute carrier family 22 member 6 (SLC22A6, Q4U2R8); Multidrug resistance protein 1 (ABCB1, P08183); Angiotensinogen (AGT, P01019)

Compounds and other labels in the diagram:
Angiotensin I; Angiotensin II; Captopril; Chloride ion; Liver; Zinc (II) ion

Summary:
Captopril, brand name Capoten, belongs to the class of drugs known as angiotensin-converting enzyme (ACE) inhibitors and is used primarily to lower high blood pressure (hypertension). This drug can also be used in the treatment of congestive heart failure and type II diabetes. Unlike other ACE inhibitors, Captopril is not a prodrug. Angiotensin-converting enzyme (ACE) is a component of the body's renin–angiotensin–aldosterone system (RAAS) and cleaves inactive angiotensin I into the active vasoconstrictor angiotensin II. ACE (or kininase II) also degrades the potent vasodilator bradykinin. Consequently, ACE inhibitors decrease angiotensin II concentrations and increase bradykinin concentrations resulting in blood vessel dilation and thereby lowering blood pressure. Captopril is transported through the membrane and into the blood cells by solute carrier family 15 member 1 and solute carrier family 22 member 6. Multidrug resistance protein 1 transports captopril back through the membrane to later be renally excreted. Symptoms targeted by this drug are primarily high blood pressure, as well as congestive heart failure and type II diabetes. Side effects of this drug are cough, dizziness, headache, etc.. Affected organs are the heart and kidneys. Captopril is removed from the body through renal excretion.

References:
PMID 25341854, PMID 21919256, PMID 1546641